Target: Pak3
Organism: Rattus norvegicus (translated from human by orthology)
Evidence: text mining, prediction, high-throughput screens or automatic expansion of pathway diagrams; not curated as such by hand
Identifier: Q62829
Protein name: Serine/threonine-protein kinase PAK 3

Text-mined or predicted regulation:
1. Transcription factors without a cited paper, each regulates transcription of Pak3: A0A8I5ZMQ8, Foxa1, Tfap2c [PAZAR, DoRothEA confidence D]; Sox11 [ReMap, DoRothEA confidence D]